Spdya
Organism: Rattus norvegicus (translated from human by orthology)
Evidence: text mining, prediction, high-throughput screens or automatic expansion of pathway diagrams; not curated as such by hand
Identifier: Q8R496
Protein name: Speedy protein A

Text-mined or predicted regulation:
- Transcription factors without a cited paper, each regulates transcription of Spdya: A0A8I5ZMQ8, E2f4, Fos, Gata3 [PAZAR, DoRothEA confidence D]